# Protein export - Mycoplasmopsis felis
KEGG pathway mfel03060
Organism: Mycoplasmopsis felis (Prokaryotes > Bacteria > Mycoplasmatota > Mycoplasmopsis)
Derived from the reference map by orthology, which does not show that the pathway is active here.
Class: Genetic Information Processing > Folding, sorting and degradation

Genes
secY (JPM2_0290): protein translocase subunit SecY [K03076]
JPM2_4310: hypothetical protein [K03073]
JPM2_4020: hypothetical protein [K03075]
JPM2_4110: hypothetical protein [K12257]
JPM2_0630: hypothetical protein [K03217]
secA1 (JPM2_6350): protein translocase subunit SecA 1 [K03070; EC 7.4.2.8]
ffh (JPM2_6720): signal recognition particle protein [K03106; EC 3.6.5.4]
ftsY (JPM2_0930): signal recognition particle receptor FtsY [K03110]
JPM2_1620: hypothetical protein [K03101; EC 3.4.23.36]
